One subsystem of Path2Models BMID000000142483, a genome-scale metabolic model of Torulaspora delbrueckii: 19 reactions and 22 genes.
The model assigns no subsystems; reactions are grouped by the KEGG pathway of their KEGG reaction, so a group may be only a fragment of its pathway. Arrows are two-way because the pipeline did not curate directions.

1. D-fructose-1,6-bisphosphate D-glyceraldehyde-3-phosphate-lyase (glycerone-phosphate-forming), EC 4.1.2.13
   D-fructofuranose 1,6-bisphosphate(4-) <-> D-glyceraldehyde 3-phosphate + glycerone phosphate  (intracellular)
   Genes: FBA1
   KEGG R01068, R01070

2. Sedoheptulose-7-phosphate:D-glyceraldehyde-3-phosphate glycolaldehyde transferase, EC 2.2.1.1
   sedoheptulose 7-phosphate(2-) + D-glyceraldehyde 3-phosphate <-> D-xylulose 5-phosphate(2-) + D-ribose 5-phosphate  (intracellular)
   Genes: TDEL0C05140
   KEGG R01641

3. ATP:D-ribose-5-phosphate diphosphotransferase, EC 2.7.6.1
   H(+) + AMP + 5-phosphoribosyl diphosphate <-> ATP + D-ribose 5-phosphate  (intracellular)
   Genes: PRS3 or TDEL0C01560 or PRS5 or PRS1
   KEGG R01049

4. ATP:D-ribose 5-phosphotransferase, EC 2.7.1.15
   H(+) + ADP + D-ribose 5-phosphate <-> ATP + beta-D-ribose  (intracellular)
   Genes: RBK1
   KEGG R01051

5. D-ribose-5-phosphate aldose-ketose-isomerase, EC 5.3.1.20, 5.3.1.6
   D-ribulose 5-phosphate(2-) <-> D-ribose 5-phosphate  (intracellular)
   Genes: RKI1
   KEGG R01056

6. D-Ribose 1,5-phosphomutase, EC 5.4.2.2, 5.4.2.7
   alpha-D-ribose 1-phosphate(2-) <-> D-ribose 5-phosphate  (intracellular)
   Genes: TDEL0A02210 or PRM15
   KEGG R01057

7. D-Ribulose-5-phosphate 3-epimerase, EC 5.1.3.1
   D-xylulose 5-phosphate(2-) <-> D-ribulose 5-phosphate(2-)  (intracellular)
   Genes: RPE1
   KEGG R01529

8. 6-phospho-D-gluconate:NADP+ 2-oxidoreductase (decarboxylating), EC 1.1.1.-, 1.1.1.44
   CO(2) + D-ribulose 5-phosphate(2-) + NADPH <-> 6-phosphonatooxy-D-gluconate + NADP(+)  (intracellular)
   Genes: TDEL0G00790
   KEGG R01528

9. 6-Phospho-D-glucono-1,5-lactone lactonohydrolase, EC 3.1.1.31
   H2O + 6-O-phosphono-D-glucono-1,5-lactone <-> H(+) + 6-phosphonatooxy-D-gluconate  (intracellular)
   Genes: SOL1 or TDEL0G01020
   KEGG R02035

10. ATP:D-Gluconate 6-phosphotransferase, EC 2.7.1.12
   H(+) + 6-phosphonatooxy-D-gluconate + ADP <-> ATP + D-gluconate  (intracellular)
   Genes: TDEL0B01580
   KEGG R01737

11. D-glucose-6-phosphate:NADP+ 1-oxidoreductase, EC 1.1.1.49
   H(+) + 6-O-phosphono-D-glucono-1,5-lactone + NADPH <-> NADP(+) + beta-D-glucose 6-phosphate(2-)  (intracellular)
   Genes: ZWF1
   KEGG R00835, R02736

12. alpha-D-Glucose 6-phosphate ketol-isomerase, EC 5.1.3.15, 5.3.1.9
   alpha-D-glucose 6-phosphate(2-) <-> beta-D-glucose 6-phosphate(2-)  (intracellular)
   Genes: PGI1 or TDEL0A02320
   KEGG R02739

13. D-Fructose 6-phosphate:D-glyceraldehyde-3-phosphate glycolaldehyde transferase, EC 2.2.1.1
   D-xylulose 5-phosphate(2-) + D-erythrose 4-phosphate(2-) <-> D-glyceraldehyde 3-phosphate + beta-D-fructofuranose 6-phosphate(2-)  (intracellular)
   Genes: TDEL0C05140
   KEGG R01067, R01830

14. sedoheptulose-7-phosphate:D-glyceraldehyde-3-phosphate glyceronetransferase, EC 2.2.1.2
   D-erythrose 4-phosphate(2-) + beta-D-fructofuranose 6-phosphate(2-) <-> sedoheptulose 7-phosphate(2-) + D-glyceraldehyde 3-phosphate  (intracellular)
   Genes: TDEL0E01870
   KEGG R01827, R08575

15. ATP:D-fructose-6-phosphate 1-phosphotransferase, EC 2.7.1.11
   H(+) + D-fructofuranose 1,6-bisphosphate(4-) + ADP <-> ATP + beta-D-fructofuranose 6-phosphate(2-)  (intracellular)
   Genes: PFK2 or PFK1 or FBP1
   KEGG R00756, R04779

16. D-Fructose-1,6-bisphosphate 1-phosphohydrolase, EC 3.1.3.11
   H2O + D-fructofuranose 1,6-bisphosphate(4-) <-> beta-D-fructofuranose 6-phosphate(2-) + phosphate  (intracellular)
   Genes: FBP1 or PFK2 or PFK1
   KEGG R00762, R04780

17. alpha-D-Glucose 6-phosphate ketol-isomerase, EC 5.3.1.9
   beta-D-fructofuranose 6-phosphate(2-) <-> alpha-D-glucose 6-phosphate(2-)  (intracellular)
   Genes: PGI1
   KEGG R02740

18. ADP:D-fructose-6-phosphate 1-phosphotransferase, EC 2.7.1.146
   H(+) + AMP + D-fructofuranose 1,6-bisphosphate(4-) <-> ADP + beta-D-fructofuranose 6-phosphate(2-)  (intracellular)
   Genes: PFK2 or FBP1 or PFK1
   KEGG R05805, R09084

19. R02750, EC 2.7.1.15
   H(+) + 2-deoxy-D-ribofuranose 5-phosphate(2-) + ADP <-> ATP + Deoxyribose  (intracellular)
   Genes: RBK1
   KEGG R02750

Subsystem: Pentose phosphate pathway